Organism: Citrus clementina
Source: MapMan bin assignment (PLAZA 5.0)

Genes assigned to this bin (1):
- LOC18046347 (NADH dehydrogenase [ubiquinone] flavoprotein 2, mitochondrial)

MapMan bin: Cellular respiration > oxidative phosphorylation > NADH dehydrogenase complex > module N (electron input) > component NQO2
Identifier: 2.4.1.1.2
Parent bin: Cellular respiration > oxidative phosphorylation > NADH dehydrogenase complex > module N (electron input)
